MapMan bin: Protein translocation > chloroplast > inner envelope TIC translocation system > co-chaperone (Tic40)
Species: Actinidia chinensis
Database: MapMan bin assignment (PLAZA 5.0)
Identifier: 23.1.3.3
Parent bin: Protein translocation > chloroplast > inner envelope TIC translocation system

Genes assigned to this bin (1):
- Actinidia23029
